A KEGG organism pathway
Organism: Brucella suis 1330 (Prokaryotes > Bacteria > Alphaproteobacteria > Brucella)
The steps and any description are KEGG's general ones. This genome's genes are matched to them by orthology.

Reactions:
- 1D-myo-Inositol 3-phosphate => myo-Inositol. 1D-myo-Inositol 3-phosphate + H2O <=> myo-Inositol + Orthophosphate (R01187, EC 3.1.3.25). Catalysed by myo-inositol-1(or 4)-monophosphatase: BR1711, BRA0212, BRA0717.
- Inositol 1-phosphate => myo-Inositol. Inositol 1-phosphate + H2O <=> myo-Inositol + Orthophosphate (R01185, EC 3.1.3.25). Catalysed by myo-inositol-1(or 4)-monophosphatase: BR1711, BRA0212, BRA0717.
- myo-Inositol <=> 2,4,6/3,5-Pentahydroxycyclohexanone. myo-Inositol + NAD+ <=> 2,4,6/3,5-Pentahydroxycyclohexanone + NADH + H+ (R01183, EC 1.1.1.18). Catalysed by myo-inositol 2-dehydrogenase / D-chiro-inositol 1-dehydrogenase: idhA (BRA0711).
- 2,4,6/3,5-Pentahydroxycyclohexanone <=> 3D-3,5/4-Trihydroxycyclohexane-1,2-dione. 2,4,6/3,5-Pentahydroxycyclohexanone <=> 3D-3,5/4-Trihydroxycyclohexane-1,2-dione + H2O (R02782, EC 4.2.1.44). Catalysed by inosose dehydratase: iolE (BRA0715).
- 3D-3,5/4-Trihydroxycyclohexane-1,2-dione => 5-Deoxy-D-glucuronate. 3D-3,5/4-Trihydroxycyclohexane-1,2-dione + H2O <=> 5-Deoxy-D-glucuronate (R08603, EC 3.7.1.22). Catalysed by 3D-(3,5/4)-trihydroxycyclohexane-1,2-dione acylhydrolase (decyclizing): iolD (BRA0714).
- 3-Oxopropanoate => Acetyl-CoA. 3-Oxopropanoate + CoA + NAD+ <=> Acetyl-CoA + CO2 + NADH + H+ (R00705, EC 1.2.1.18, 1.2.1.27). Catalysed by malonate-semialdehyde dehydrogenase (acetylating) / methylmalonate-semialdehyde dehydrogenase: mmsA (BR1832).
- 3-Oxopropanoate => Acetyl-CoA. 3-Oxopropanoate + CoA + NADP+ <=> Acetyl-CoA + CO2 + NADPH + H+ (R00706, EC 1.2.1.18). Catalysed by malonate-semialdehyde dehydrogenase (acetylating) / methylmalonate-semialdehyde dehydrogenase: mmsA.
- Glycerone phosphate => D-Glyceraldehyde 3-phosphate. D-Glyceraldehyde 3-phosphate <=> Glycerone phosphate (R01015, EC 5.3.1.1). Catalysed by triosephosphate isomerase (TIM): tpiA-1 (BR1138).
- myo-Inositol 4-phosphate => myo-Inositol. myo-Inositol 4-phosphate + H2O <=> myo-Inositol + Orthophosphate (R01186, EC 3.1.3.25). Catalysed by myo-inositol-1(or 4)-monophosphatase: BR1711, BRA0212, BRA0717.
- 1D-chiro-Inositol <=> 1-Keto-D-chiro-inositol. 1D-chiro-Inositol + NAD+ <=> 1-Keto-D-chiro-inositol + NADH + H+ (R09951, EC 1.1.1.369). Catalysed by myo-inositol 2-dehydrogenase / D-chiro-inositol 1-dehydrogenase: idhA.

This pathway is Inositol phosphate metabolism - Brucella suis 1330.
KEGG pathway bms00562
Class: Metabolism > Carbohydrate metabolism
